Organism: Qipengyuania atrilutea. Proteins placed by automatic annotation (unreviewed entries).

Sub-pathway: (R)-lactate from methylglyoxal
Step 2 of 2: hydroxyacylglutathione hydrolase (EC 3.1.2.6). Genes: gloB (HUV48_03095, A0A850GWQ7)
  an S-(2-hydroxyacyl)glutathione + H2O = a 2-hydroxy carboxylate + glutathione + H(+) [RHEA:21864]

Pathway: methylglyoxal degradation (secondary metabolite metabolism) in Qipengyuania atrilutea.
